Coenzyme A biosynthesis in Agrobacterium bohemicum

Class: Cofactor biosynthesis. Proteins placed by automatic annotation (unreviewed entries).

Sub-pathway: CoA from (R)-pantothenate
Step 1 of 5: pantothenate kinase (EC 2.7.1.33). Genes: coaA (ATO67_07410, A0A135P2A6)
  (R)-pantothenate + ATP = (R)-4'-phosphopantothenate + ADP + H(+) [RHEA:16373]
Step 3 of 5: phosphopantothenoylcysteine decarboxylase (EC 4.1.1.36); phosphopantothenate--cysteine ligase (CTP) (EC 6.3.2.5). Genes: coaBC (ATO67_13520, A0A135NZC0)
  N-[(R)-4-phosphopantothenoyl]-L-cysteine + H(+) = (R)-4'-phosphopantetheine + CO2 [RHEA:16793]
  (R)-4'-phosphopantothenate + L-cysteine + CTP = N-[(R)-4-phosphopantothenoyl]-L-cysteine + CMP + diphosphate + H(+) [RHEA:19397]
Step 4 of 5: pantetheine-phosphate adenylyltransferase (EC 2.7.7.3). Genes: coaD (ATO67_01365, A0A135P658)
  (R)-4'-phosphopantetheine + ATP + H(+) = 3'-dephospho-CoA + diphosphate [RHEA:19801]
Step 5 of 5: dephospho-CoA kinase (EC 2.7.1.24). Genes: coaE (ATO67_07250, A0A135P281)
  3'-dephospho-CoA + ATP = ADP + CoA + H(+) [RHEA:18245]
